MapMan bin: Cellular respiration > oxidative phosphorylation > NADH dehydrogenase complex > non-core modules > alpha subcomplex > component NDUFA5
Species: Trochodendron aralioides
Database: MapMan bin assignment (PLAZA 5.0)
Identifier: 2.4.1.4.1.4
Parent bin: Cellular respiration > oxidative phosphorylation > NADH dehydrogenase complex > non-core modules > alpha subcomplex

Genes assigned to this bin (2):
- TAR629G0127
- TAR636G0624
